Ribosome 50S subunit in Sebaldella termitidis ATCC 33386

Genome GCF_000024405.1 (Fusobacteriota); 32 of 33 orthologous groups present.

- RplA, Ribosomal protein L1 (COG0081): STERM_RS14505 (WP_012862377.1, 235 aa)
- RplB, Ribosomal protein L2 (COG0090): STERM_RS19805 (WP_012863399.1, 275 aa)
- RplC, Ribosomal protein L3 (COG0087): STERM_RS19820 (WP_012863402.1, 208 aa)
- RplD, Ribosomal protein L4 (COG0088): STERM_RS19815 (WP_012863401.1, 212 aa)
- RplE, Ribosomal protein L5 (COG0094): STERM_RS19760 (WP_012863390.1, 184 aa)
- RplF, Ribosomal protein L6P/L9E (COG0097): STERM_RS19745 (WP_012863387.1, 177 aa)
- RplI, Ribosomal protein L9 (COG0359): STERM_RS09865 (WP_012861455.1, 152 aa)
- RplJ, Ribosomal protein L10 (COG0244): STERM_RS14500 (WP_012862376.1, 186 aa)
- RplK, Ribosomal protein L11 (COG0080): STERM_RS14510 (WP_012862378.1, 141 aa)
- RplL, Ribosomal protein L7/L12 (COG0222): STERM_RS14495 (WP_012862375.1, 123 aa), STERM_RS21910 (WP_012861743.1, 157 aa)
- RplM, Ribosomal protein L13 (COG0102): STERM_RS13400 (WP_012862166.1, 145 aa)
- RplN, Ribosomal protein L14 (COG0093): STERM_RS19770 (WP_012863392.1, 122 aa)
- RplO, Ribosomal protein L15 (COG0200): STERM_RS19725 (WP_012863383.1, 202 aa)
- RplP, Ribosomal protein L16/L10AE (COG0197): STERM_RS19785 (WP_012863395.1, 141 aa)
- RplQ, Ribosomal protein L17 (COG0203): STERM_RS19675 (WP_012863373.1, 116 aa)
- RplR, Ribosomal protein L18 (COG0256): STERM_RS19740 (WP_012863386.1, 122 aa)
- RplS, Ribosomal protein L19 (COG0335): STERM_RS01515 (WP_012859785.1, 116 aa)
- RplT, Ribosomal protein L20 (COG0292): STERM_RS05745 (WP_012860627.1, 114 aa)
- RplU, Ribosomal protein L21 (COG0261): STERM_RS13030 (WP_012862092.1, 102 aa)
- RplV, Ribosomal protein L22 (COG0091): STERM_RS19795 (WP_012863397.1, 111 aa)
- RplW, Ribosomal protein L23 (COG0089): STERM_RS19810 (WP_012863400.1, 94 aa)
- RplX, Ribosomal protein L24 (COG0198): STERM_RS19765 (WP_012863391.1, 122 aa)
- RpmA, Ribosomal protein L27 (COG0211): STERM_RS13020 (WP_012862090.1, 95 aa)
- RpmB, Ribosomal protein L28 (COG0227): STERM_RS18095 (WP_012863075.1, 87 aa)
- RpmC, Ribosomal protein L29 (COG0255): STERM_RS19780 (WP_012863394.1, 63 aa)
- RpmD, Ribosomal protein L30/L7E (COG1841): STERM_RS19730 (WP_012863384.1, 59 aa)
- RpmE, Ribosomal protein L31 (COG0254): STERM_RS03015 (WP_012860083.1, 80 aa)
- RpmF, Ribosomal protein L32 (COG0333): STERM_RS12135 (WP_012861914.1, 61 aa)
- RpmG, Ribosomal protein L33 (COG0267): STERM_RS14530 (WP_012862381.1, 49 aa)
- RpmH, Ribosomal protein L34 (COG0230): STERM_RS20560 (WP_012863545.1, 45 aa)
- RpmI, Ribosomal protein L35 (COG0291): STERM_RS05740 (WP_012860626.1, 68 aa)
- RpmJ, Ribosomal protein L36 (COG0257): STERM_RS19700 (WP_012863378.1, 37 aa)
Not found in this genome: RplY (COG1825)
